Ubiquinone biosynthesis in Chroococcidiopsis thermalis PCC 7203

Genome GCF_000317125.1 (Cyanobacteriota); 7 of 9 orthologous groups present.

- UbiC, Chorismate lyase (COG3161; EC 4.1.3.40): CHRO_RS02870 (WP_015152675.1, 203 aa)
  chorismate = 4-hydroxybenzoate + pyruvate
- UbiA, 4-hydroxybenzoate polyprenyltransferase (COG0382; EC 2.5.1.39): CHRO_RS01510 (WP_015152409.1, 340 aa), CHRO_RS08185 (WP_015153732.1, 295 aa), CHRO_RS15305 (WP_015155137.1, 303 aa), CHRO_RS16220 (WP_015155315.1, 290 aa), CHRO_RS25720 (WP_041462639.1, 350 aa)
  an all-trans-polyprenyl diphosphate + 4-hydroxybenzoate = a 4-hydroxy-3-(all-trans-polyprenyl)benzoate + diphosphate
- UbiD, 3-polyprenyl-4-hydroxybenzoate decarboxylase catalytic subunit (COG0043; EC 4.1.1.98): CHRO_RS01445 (WP_015152398.1, 501 aa)
  a 4-hydroxy-3-(all-trans-polyprenyl)benzoate + H(+) = a 2-(all-trans-polyprenyl)phenol + CO2
- UbiX, 3-polyprenyl-4-hydroxybenzoate decarboxylase partner subunit (COG0163; EC 2.5.1.129): CHRO_RS23900 (WP_015156804.1, 204 aa)
  dimethylallyl phosphate + FMNH2 = prenylated FMNH2 + phosphate
- UbiH, 2-polyprenyl-6-methoxyphenol hydroxylase (COG0654; EC 1.14.13.240): CHRO_RS01955 (WP_015152493.1, 399 aa), CHRO_RS03780 (WP_015152858.1, 417 aa), CHRO_RS04625 (WP_015153020.1, 386 aa), CHRO_RS04930 (WP_015153078.1, 422 aa), CHRO_RS23790 (WP_015156782.1, 462 aa)
  a 2-(all-trans-polyprenyl)phenol + NADPH + O2 + H(+) = a 3-(all-trans-polyprenyl)benzene-1,2-diol + NADP(+) + H2O
- AarF, Probable protein kinase of UbiI (COG0661): CHRO_RS00020 (WP_015152112.1, 579 aa), CHRO_RS02280 (WP_015152556.1, 570 aa), CHRO_RS03810 (WP_015152864.1, 686 aa), CHRO_RS21770 (WP_015156388.1, 549 aa)
- UbiG, 2-polyprenyl-6-hydroxyphenol methylase (COG2227; EC 2.1.1.222): CHRO_RS00750 (WP_015152259.1, 267 aa), CHRO_RS01115 (WP_015152329.1, 424 aa), CHRO_RS01990 (WP_015152499.1, 231 aa), CHRO_RS02565 (WP_015152613.1, 236 aa), CHRO_RS06475 (WP_015153388.1, 260 aa), CHRO_RS08360 (WP_015153765.1, 247 aa), CHRO_RS09290 (WP_015153943.1, 1459 aa), CHRO_RS10940 (WP_015154269.1, 254 aa), CHRO_RS11530 (WP_015154387.1, 411 aa), CHRO_RS12140 (WP_015154504.1, 352 aa), CHRO_RS15005 (WP_015155075.1, 206 aa), CHRO_RS21065 (WP_015156242.1, 393 aa), CHRO_RS21660 (WP_015156363.1, 265 aa), CHRO_RS23505 (WP_015156725.1, 267 aa), CHRO_RS24410 (WP_015156899.1, 278 aa), CHRO_RS25675 (WP_015157150.1, 330 aa), CHRO_RS25690 (WP_015157153.1, 513 aa), CHRO_RS26915 (WP_015157390.1, 258 aa), CHRO_RS27035 (WP_015157408.1, 230 aa)
  a 3-(all-trans-polyprenyl)benzene-1,2-diol + S-adenosyl-L-methionine = a 2-methoxy-6-(all-trans-polyprenyl)phenol + S-adenosyl-L-homocysteine + H(+)
Not found in this genome: COQ7 (COG2941), COQ4 (COG5031)
